Organism: Physcomitrium patens
Source: MapMan bin assignment (MapMan store resource 542)

Genes assigned to this bin (1):
- pp3c19_14080v3.1

MapMan bin: RNA processing > mRNA silencing > miRNA pathway > miRNA biogenesis > pri-miRNA-DCL1 association factor (DAWDLE)
Identifier: 16.5.2.1.5
Parent bin: RNA processing > mRNA silencing > miRNA pathway > miRNA biogenesis
